Natural killer cell mediated cytotoxicity - Sturnira hondurensis
KEGG pathway shon04650
Organism: Sturnira hondurensis (Eukaryotes > Animals > Mammals > Chiroptera)
Derived from the reference map by orthology, which does not show that the pathway is active here.
Class: Organismal Systems > Immune system

Natural killer (NK) cells are lymphocytes of the innate immune system that are involved in early defenses against both allogeneic (nonself) cells and autologous cells undergoing various forms of stress, such as infection with viruses, bacteria, or parasites or malignant transformation. Although NK cells do not express classical antigen receptors of the immunoglobulin gene family, such as the antibodies produced by B cells or the T cell receptor expressed by T cells, they are equipped with various receptors whose engagement allows them to discriminate between target and nontarget cells. Activating receptors bind ligands on the target cell surface and trigger NK cell activation and target cell lysis. However Inhibitory receptors recognize MHC class I molecules (HLA) and inhibit killing by NK cells by overruling the actions of the activating receptors. This inhibitory signal is lost when the target cells do not express MHC class I and perhaps also in cells infected with virus, which might inhibit MHC class I exprssion or alter its conformation. The mechanism of NK cell killing is the same as that used by the cytotoxic T cells generated in an adaptive immune response; cytotoxic granules are released onto the surface of the bound target cell, and the effector proteins they contain penetrate the cell membrane and induce programmed cell death.

## Interactions and regulation (reference wiring, genes placed by orthology)
  Key: -> activation, -| inhibition, => induced expression, =| repressed expression, --- binding, -+- dissociation, ..> indirect effect, -/- lost interaction, ... state change.
  119002417 [KLRC1] -> PTPN6; PTPN11
  PTPN11 -| VAV2/VAV1/VAV3; LCP2; LAT2 (dephosphorylation)
  LCP2 -> GRB2
  GRB2 -> SOS2/SOS1
  SOS2/SOS1 -> HRAS/KRAS/NRAS
  HRAS/KRAS/NRAS -> BRAF/RAF1/ARAF
  BRAF/RAF1/ARAF -> MAP2K1/MAP2K2 (phosphorylation)
  MAP2K1/MAP2K2 -> MAPK3/MAPK1 (phosphorylation)
  MAPK3/MAPK1 ..> TNF; CSF2; IFNG
  IFNG -> IFNGR1/IFNGR2; IFNAR1 group (IFNAR1, IFNAR2, IFNGR1, IFNGR2)
  IFNGR1/IFNGR2 ..> FAS
  IFNAR1 group ..> TNFSF10
  TNFSF10 -> 118975062 [TNFRSF10A_B]
  VAV2/VAV1/VAV3 -> RAC1/RAC2/RAC3
  LAT2 -> GRB2
  PTPN6 -| VAV2/VAV1/VAV3; LCP2; LAT2 (dephosphorylation)
  ICAM2 -> the complex of ITGAL + ITGB2
  ICAM2 -> the complex of ITGB2 + ITGAL
  the complex of ITGB2 + ITGAL -> PTK2B; VAV2/VAV1/VAV3
  PTK2B -> RAC1/RAC2/RAC3
  LCK -> TYROBP (phosphorylation)
  TYROBP -> ZAP70; SYK
  SYK -> PIK3CD group (PIK3CD, PIK3CB, PIK3R2, PIK3R3, PIK3R1, 118995662 [PIK3CA_B_D]); SHC1 group (SHC1, SHC2, SHC3, SHC4)
  SYK -> LCP2; LAT2 (phosphorylation)
  SHC1 group -> GRB2
  PIK3CD group -> RAC1/RAC2/RAC3
  ZAP70 -> PIK3CD group; SHC1 group
  ZAP70 -> LCP2; LAT2 (phosphorylation)
  SH3BP2 --- VAV2/VAV1/VAV3; PLCG1/PLCG2
  PLCG1/PLCG2 -> VAV2/VAV1/VAV3
  FYN -> TYROBP; FCER1G; CD247 (phosphorylation)
  CD247 -> ZAP70; SYK
  CD247 --- 118998454 [NCR1]; 118979169 [FCGR3]; NCR3
  FCER1G -> ZAP70; SYK
  FCER1G --- 118998454 [NCR1]; 118979169 [FCGR3]; NCR3
  CD48 -> CD244
  CD244 -> SH2D1B; SH2D1A
  SH2D1A -> FYN
  FYN -> CD244 (phosphorylation)
  HCST -> PLCG1/PLCG2; PIK3CD group; GRB2
  PPP3CC group (PPP3CC, PPP3CA, PPP3CB, PPP3R2, PPP3R1) -> NFATC2/NFATC1 (dephosphorylation)
  NFATC2/NFATC1 ..> TNF; CSF2
  IFNG group (IFNG, 118978917 [IFNA], 118984066 [IFNA], 118997983 [IFNA], 118997987 [IFNB], 118997988 [IFNB], 118997989 [IFNB], 118997990 [IFNB]) -> IFNAR1 group
  FASLG -> FAS
  118980823 [GZMB]/118980881 [GZMB] -> CASP3; BID

## Genes
  PIK3CD (118986375): phosphatidylinositol 4,5-bisphosphate 3-kinase catalytic subunit delta isoform isoform X1 [K00922; EC 2.7.1.153]
  118995662: phosphatidylinositol-4,5-bisphosphate 3-kinase catalytic subunit alpha/beta/delta [K00922; EC 2.7.1.153]
  PIK3CB (118997522): phosphatidylinositol 4,5-bisphosphate 3-kinase catalytic subunit beta isoform isoform X1 [K00922; EC 2.7.1.153]
  PLCG1 (118985484): 1-phosphatidylinositol 4,5-bisphosphate phosphodiesterase gamma-1 isoform X1 [K01116; EC 3.1.4.11]
  118980823: uncharacterized protein LOC118980823 [K01353; EC 3.4.21.79]
  118980881: LOW QUALITY PROTEIN: granzyme H-like [K01353; EC 3.4.21.79]
  CASP3 (118993073): caspase-3 [K02187; EC 3.4.22.56]
  PIK3R2 (118975178): phosphatidylinositol 3-kinase regulatory subunit beta [K02649]
  PIK3R3 (118982454): phosphatidylinositol 3-kinase regulatory subunit gamma isoform X1 [K02649]
  PIK3R1 (118998595): phosphatidylinositol 3-kinase regulatory subunit alpha isoform X1 [K02649]
  PRKCA (119003729): protein kinase C alpha type [K02677; EC 2.7.11.13]
  HRAS (118982230): GTPase HRas isoform X1 [K02833]
  SOS2 (118992372): son of sevenless homolog 2 [K03099]
  SOS1 (119001478): son of sevenless homolog 1 isoform X1 [K03099]
  TNF (118987585): tumor necrosis factor isoform X1 [K03156]
  PPP3CC (118975194): serine/threonine-protein phosphatase 2B catalytic subunit gamma isoform isoform X1 [K04348; EC 3.1.3.16]
  PPP3CA (118979951): serine/threonine-protein phosphatase 2B catalytic subunit alpha isoform isoform X1 [K04348; EC 3.1.3.16]
  PPP3CB (118993481): serine/threonine-protein phosphatase 2B catalytic subunit beta isoform isoform X1 [K04348; EC 3.1.3.16]
  GRB2 (119000762): growth factor receptor-bound protein 2 [K04364]
  BRAF (118989073): serine/threonine-protein kinase B-raf isoform X1 [K04365; EC 2.7.11.1]
  RAF1 (118990300): RAF proto-oncogene serine/threonine-protein kinase [K04366; EC 2.7.11.1]
  MAP2K1 (118992336): dual specificity mitogen-activated protein kinase kinase 1 [K04368; EC 2.7.12.2]
  MAP2K2 (118984505): dual specificity mitogen-activated protein kinase kinase 2 isoform X1 [K04369; EC 2.7.12.2]
  MAPK3 (119000423): mitogen-activated protein kinase 3 [K04371; EC 2.7.11.24]
  MAPK1 (119001903): mitogen-activated protein kinase 1 [K04371; EC 2.7.11.24]
  FASLG (118979183): tumor necrosis factor ligand superfamily member 6 [K04389]
  FAS (118987956): tumor necrosis factor receptor superfamily member 6 isoform X1 [K04390]
  RAC1 (118995001): ras-related C3 botulinum toxin substrate 1 isoform X1 [K04392]
  NFATC1 (118979809): nuclear factor of activated T-cells, cytoplasmic 1 [K04446]
  IFNG (118989641): interferon gamma [K04687]
  TNFSF10 (118987393): tumor necrosis factor ligand superfamily member 10 [K04721]
  118975062: tumor necrosis factor receptor superfamily member 10A/B [K04722]
  BID (118995133): BH3-interacting domain death agonist [K04726]
  IFNAR1 (119000288): interferon alpha/beta receptor 1 isoform X1 [K05130]
  IFNAR2 (119000285): interferon alpha/beta receptor 2 [K05131]
  IFNGR1 (118986670): interferon gamma receptor 1 isoform X1 [K05132]
  IFNGR2 (119000289): interferon gamma receptor 2 [K05133]
  118978917: interferon alpha-2-like [K05414]
  118984066: interferon alpha-4-like [K05414]
  118997983: interferon alpha-2-like [K05414]
  118997987: interferon beta-2-like [K05415]
  118997988: interferon beta-2-like [K05415]
  118997989: interferon beta-2-like [K05415]
  118997990: interferon beta-2-like [K05415]
  CSF2 (118990122): granulocyte-macrophage colony-stimulating factor [K05427]
  PTPN6 (119002403): tyrosine-protein phosphatase non-receptor type 6 isoform X1 [K05697; EC 3.1.3.48]
  FYN (119000185): tyrosine-protein kinase Fyn isoform X1 [K05703; EC 2.7.10.2]
  ITGAL (118997404): integrin alpha-L isoform X1 [K05718]
  VAV2 (118980066): guanine nucleotide exchange factor VAV2 isoform X1 [K05730]
  VAV1 (118984571): proto-oncogene vav isoform X1 [K05730]
  VAV3 (118990068): guanine nucleotide exchange factor VAV3 [K05730]
  SYK (118983557): tyrosine-protein kinase SYK isoform X1 [K05855; EC 2.7.10.2]
  LCK (118997726): tyrosine-protein kinase Lck [K05856; EC 2.7.10.2]
  PLCG2 (118983037): 1-phosphatidylinositol 4,5-bisphosphate phosphodiesterase gamma-2 isoform X1 [K05859; EC 3.1.4.11]
  PTK2B (118984359): protein-tyrosine kinase 2-beta isoform X1 [K05871; EC 2.7.10.2]
  PPP3R2 (118979747): calcineurin subunit B type 2 [K06268]
  PPP3R1 (118988459): calcineurin subunit B type 1 isoform X1 [K06268]
  SHC1 (118990179): SHC-transforming protein 1 isoform X1 [K06279]
  CD247 (118979262): T-cell surface glycoprotein CD3 zeta chain isoform X1 [K06453]
  118979169: low affinity immunoglobulin gamma Fc receptor III [K06463]
  ITGB2 (119000253): integrin beta-2 [K06464]
  CD48 (118990337): CD48 antigen [K06479]
  ICAM2 (119003411): intercellular adhesion molecule 2 [K06523]
  119002417: natural killer cells antigen CD94-like [K06541]
  CD244 (118979137): natural killer cell receptor 2B4 [K06582]
  118998454: natural cytotoxicity triggering receptor 1 [K06741]
  NCR3 (118987583): natural cytotoxicity triggering receptor 3 [K06743]
  PTPN11 (118991117): tyrosine-protein phosphatase non-receptor type 11 isoform X1 [K07293; EC 3.1.3.48]
  ZAP70 (118992968): tyrosine-protein kinase ZAP-70 [K07360; EC 2.7.10.2]
  LCP2 (118994938): lymphocyte cytosolic protein 2 isoform X1 [K07361]
  PRF1 (118993442): perforin 1 [K07818]
  KRAS (118978497): GTPase KRas isoform X1 [K07827]
  NRAS (118981977): GTPase NRas [K07828]
  RAC2 (119002327): ras-related C3 botulinum toxin substrate 2 [K07860]
  RAC3 (119002854): ras-related C3 botulinum toxin substrate 3 isoform X1 [K07861]
  FCER1G (118979098): high affinity immunoglobulin epsilon receptor subunit gamma [K07983]
  SH3BP2 (118987600): SH3-domain binding protein 2 [K07984]
  HCST (118982518): hematopoietic cell signal transducer [K07988]
  SH2D1B (118979282): SH2 domain-containing protein 1B [K07989]
  SH2D1A (118983069): SH2 domain-containing protein 1A [K07990]
  TYROBP (118982517): TYRO protein tyrosine kinase binding protein [K07992]
  ARAF (118998301): serine/threonine-protein kinase A-Raf isoform X1 [K08845; EC 2.7.11.1]
  NFATC2 (118996504): nuclear factor of activated T-cells, cytoplasmic 2 isoform X1 [K17332]
  SHC2 (118984370): SHC-transforming protein 2 [K17447]
  SHC3 (118993733): SHC-transforming protein 3 [K17448]
  SHC4 (118992600): SHC-transforming protein 4 [K17449]
  PRKCB (119004000): protein kinase C beta type isoform X1 [K19662; EC 2.7.11.13]
  PRKCG (118986634): protein kinase C gamma type isoform X1 [K19663; EC 2.7.11.13]
  LAT2 (118992783): linker for activation of T-cells family member 2 [K26356]
